Pathway: Histidine metabolism - Corynebacterium ureicelerivorans
KEGG pathway cuv00340
Organism: Corynebacterium ureicelerivorans (Prokaryotes > Bacteria > Actinomycetota > Corynebacterium)
The steps and any description are KEGG's general ones. This genome's genes are matched to them by orthology.
Class: Metabolism > Amino acid metabolism

Histidine degradation, histidine => N-formiminoglutamate => glutamate (module M00045, complete in this genome)
1) L-Histidine => Urocanate. L-Histidine <=> Urocanate + Ammonia (R01168, EC 4.3.1.3). Catalysed by histidine ammonia-lyase: CUREI_04145, CUREI_10690.
2) Urocanate => 4-Imidazolone-5-propanoate. 4-Imidazolone-5-propanoate <=> Urocanate + H2O (R02914, EC 4.2.1.49). Catalysed by urocanate hydratase: CUREI_10705.
3) 4-Imidazolone-5-propanoate => N-Formimino-L-glutamate. 4-Imidazolone-5-propanoate + H2O <=> N-Formimino-L-glutamate (R02288, EC 3.5.2.7). Catalysed by imidazolonepropionase: CUREI_10710.
4) N-Formimino-L-glutamate => N-Formyl-L-glutamate. Reaction R02286. No gene is listed for this step.
5) N-Formyl-L-glutamate => L-Glutamate. Reaction R00525. No gene is listed for this step.
* Alternative to steps 4-5: N-Formimino-L-glutamate => L-Glutamate. N-Formimino-L-glutamate + H2O <=> L-Glutamate + Formamide (R02285, EC 3.5.3.8). Catalysed by formiminoglutamase: CUREI_10680.

Further reactions
* N-(5'-Phospho-D-1'-ribulosylformimino)-5-amino-1-(5''-phospho-D-ribosyl)-4-imidazolecarboxamide => D-erythro-1-(Imidazol-4-yl)glycerol 3-phosphate. N-(5'-Phospho-D-1'-ribulosylformimino)-5-amino-1-(5''-phospho-D-ribosyl)-4-imidazolecarboxamide + L-Glutamine <=> D-erythro-1-(Imidazol-4-yl)glycerol 3-phosphate + 1-(5'-Phosphoribosyl)-5-amino-4-imidazolecarboxamide + L-Glutamate (R04558, EC 4.3.2.10). Catalysed by imidazole glycerol-phosphate synthase subunit HisH: CUREI_07715.
* 3-(Imidazol-4-yl)-2-oxopropyl phosphate <=> L-Histidinol phosphate. L-Histidinol phosphate + 2-Oxoglutarate <=> 3-(Imidazol-4-yl)-2-oxopropyl phosphate + L-Glutamate (R03243, EC 2.6.1.9). Catalysed by histidinol-phosphate aminotransferase: CUREI_04055.

Modules complete in this genome
* Histidine degradation, histidine => N-formiminoglutamate => glutamate (M00045)
